Nitrogen metabolism in Oryza rufipogon

Class: Energy metabolism. Proteins placed by automatic annotation (unreviewed entries).

Member: glutamate synthase (ferredoxin) (EC 1.4.7.1). Genes: ORUFI07G25960 (A0A0E0QC74)
  2 oxidized [2Fe-2S]-[ferredoxin] + 2 L-glutamate = L-glutamine + 2 reduced [2Fe-2S]-[ferredoxin] + 2-oxoglutarate + 2 H(+) [RHEA:12128]
Member: glutamate synthase (NADH) (EC 1.4.1.14). Genes: ORUFI01G29710 (A0A0E0N0U2), ORUFI05G27020 (A0A0E0PQZ8)
  2 L-glutamate + NAD(+) = L-glutamine + 2-oxoglutarate + NADH + H(+) [RHEA:13753]
